# Folate biosynthesis - Lactococcus protaetiae
KEGG pathway lack00790
Organism: Lactococcus protaetiae (Prokaryotes > Bacteria > Bacilli > Lactococcus)
Derived from the reference map by orthology, which does not show that the pathway is active here.
Class: Metabolism > Metabolism of cofactors and vitamins

Tetrahydrofolate biosynthesis, GTP => THF (module M00126, complete in this genome)
(1) GTP => Formamidopyrimidine nucleoside triphosphate. GTP + H2O <=> Formamidopyrimidine nucleoside triphosphate (R00428, EC 3.5.4.16). Catalysed by GTP cyclohydrolase IA: folE (FLP15_09000).
(2) Formamidopyrimidine nucleoside triphosphate => 2,5-Diaminopyrimidine nucleoside triphosphate. Formamidopyrimidine nucleoside triphosphate + H2O <=> 2,5-Diaminopyrimidine nucleoside triphosphate + Formate (R05046, EC 3.5.4.16). Catalysed by GTP cyclohydrolase IA: folE.
(3) 2,5-Diaminopyrimidine nucleoside triphosphate <=> 2,5-Diamino-6-(5'-triphosphoryl-3',4'-trihydroxy-2'-oxopentyl)-amino-4-oxopyrimidine (R05048, EC 3.5.4.16). Catalysed by GTP cyclohydrolase IA: folE.
(4) 2,5-Diamino-6-(5'-triphosphoryl-3',4'-trihydroxy-2'-oxopentyl)-amino-4-oxopyrimidine => 7,8-Dihydroneopterin 3'-triphosphate. 7,8-Dihydroneopterin 3'-triphosphate + H2O <=> 2,5-Diamino-6-(5'-triphosphoryl-3',4'-trihydroxy-2'-oxopentyl)-amino-4-oxopyrimidine (R04639, EC 3.5.4.16). Catalysed by GTP cyclohydrolase IA: folE.
(5) 7,8-Dihydroneopterin 3'-triphosphate => Dihydroneopterin phosphate. 7,8-Dihydroneopterin 3'-triphosphate + H2O <=> Dihydroneopterin phosphate + Diphosphate (R04638, EC 3.6.1.67). Catalysed by dihydroneopterin triphosphate pyrophosphohydrolase: FLP15_08990.
(6) Dihydroneopterin phosphate => 7,8-Dihydroneopterin. Reaction R04621. No gene is listed for this step.
(7) 7,8-Dihydroneopterin => 6-(Hydroxymethyl)-7,8-dihydropterin. 7,8-Dihydroneopterin <=> Glycolaldehyde + 6-(Hydroxymethyl)-7,8-dihydropterin (R03504, EC 4.1.2.25). Catalysed by 7,8-dihydroneopterin aldolase/epimerase/oxygenase: folB (FLP15_09005).
(8) 6-(Hydroxymethyl)-7,8-dihydropterin => 6-Hydroxymethyl-7,8-dihydropterin diphosphate. ATP + 6-(Hydroxymethyl)-7,8-dihydropterin <=> AMP + 6-Hydroxymethyl-7,8-dihydropterin diphosphate (R03503, EC 2.7.6.3). Catalysed by 2-amino-4-hydroxy-6-hydroxymethyldihydropteridine diphosphokinase: folE.
(9) From the product of step 7: 6-(Hydroxymethyl)-7,8-dihydropterin => Dihydropteroate. 6-(Hydroxymethyl)-7,8-dihydropterin + 4-Aminobenzoate <=> Dihydropteroate + H2O (R03066, EC 2.5.1.15). Catalysed by dihydropteroate synthase: folP (FLP15_08995).
(10) From the product of step 8: 6-Hydroxymethyl-7,8-dihydropterin diphosphate => Dihydropteroate. 6-Hydroxymethyl-7,8-dihydropterin diphosphate + 4-Aminobenzoate <=> Diphosphate + Dihydropteroate (R03067, EC 2.5.1.15). Catalysed by dihydropteroate synthase: folP.
(11) Dihydropteroate => Dihydrofolate. ATP + Dihydropteroate + L-Glutamate <=> ADP + Orthophosphate + Dihydrofolate (R02237, EC 6.3.2.12, 6.3.2.17). Catalysed by dihydrofolate synthase / folylpolyglutamate synthase: FLP15_08985.
(12) Dihydrofolate <=> Tetrahydrofolate. Tetrahydrofolate + NAD+ <=> Dihydrofolate + NADH + H+ (R00936, EC 1.5.1.3). Catalysed by dihydrofolate reductase: FLP15_09025. Alternatively: Tetrahydrofolate + NADP+ <=> Dihydrofolate + NADPH + H+ (R00939, EC 1.5.1.3). Catalysed by dihydrofolate reductase: FLP15_09025.

Molybdenum cofactor biosynthesis, GTP => molybdenum cofactor (module M00880, partly present)
(1) GTP => (8S)-3',8-Cyclo-7,8-dihydroguanosine 5'-triphosphate. Reaction R09394. No gene is listed for this step.
(2) (8S)-3',8-Cyclo-7,8-dihydroguanosine 5'-triphosphate => Precursor Z. (8S)-3',8-Cyclo-7,8-dihydroguanosine 5'-triphosphate + H2O <=> Precursor Z + Diphosphate (R11372, EC 4.6.1.17). Catalysed by cyclic pyranopterin monophosphate synthase: moaC (FLP15_03790).
(3) Precursor Z => Molybdopterin. Precursor Z + 2 Thiocarboxy-[sulfur-carrier protein] <=> Molybdopterin + 2 Sulfur-carrier protein (R09395, EC 2.8.1.12). Catalysed by molybdopterin synthase catalytic subunit: FLP15_03800.
(4) Molybdopterin => Adenylated molybdopterin. ATP + Molybdopterin <=> Diphosphate + Adenylated molybdopterin (R09726, EC 2.7.7.75). Catalysed by molybdopterin adenylyltransferase: FLP15_03715.
(5) Adenylated molybdopterin => Molybdoenzyme molybdenum cofactor. Adenylated molybdopterin + Molybdate <=> Molybdoenzyme molybdenum cofactor + AMP + H2O (R09735, EC 2.10.1.1). Catalysed by molybdopterin molybdotransferase: FLP15_03780.

Further reactions
7,8-Dihydroneopterin => 7,8-Dihydroxanthopterin. 7,8-Dihydroneopterin + Oxygen <=> 7,8-Dihydroxanthopterin + Formate + Glycolaldehyde (R11037, EC 1.13.11.81). Catalysed by 7,8-dihydroneopterin aldolase/epimerase/oxygenase: folB.
7,8-Dihydroneopterin <=> 7,8-Dihydromonapterin (R11073, EC 5.1.99.8). Catalysed by 7,8-dihydroneopterin aldolase/epimerase/oxygenase: folB.
Dihydrofolate <=> Folate. Dihydrofolate + NAD+ <=> Folate + NADH + H+ (R02235, EC 1.5.1.3). Catalysed by dihydrofolate reductase: FLP15_09025.
Folate => Tetrahydrofolate. Tetrahydrofolate + 2 NAD+ <=> Folate + 2 NADH + 2 H+ (R00937, EC 1.5.1.3). Catalysed by dihydrofolate reductase: FLP15_09025.
Tetrahydrofolate <=> THF-L-glutamate. ATP + Tetrahydrofolate + L-Glutamate <=> ADP + Orthophosphate + THF-L-glutamate (R00942, EC 6.3.2.17). Catalysed by dihydrofolate synthase / folylpolyglutamate synthase: FLP15_08985.
Folate => Tetrahydrofolate. Tetrahydrofolate + 2 NADP+ <=> Folate + 2 NADPH + 2 H+ (R00940, EC 1.5.1.3). Catalysed by dihydrofolate reductase: FLP15_09025.
Dihydrofolate <=> Folate. Dihydrofolate + NADP+ <=> Folate + NADPH + H+ (R02236, EC 1.5.1.3). Catalysed by dihydrofolate reductase: FLP15_09025.
7,8-Dihydrobiopterin => Tetrahydrobiopterin. Tetrahydrobiopterin + NADP+ <=> 7,8-Dihydrobiopterin + NADPH + H+ (R11765, EC 1.5.1.3). Catalysed by dihydrofolate reductase: FLP15_09025.
Molybdoenzyme molybdenum cofactor => Guanylyl molybdenum cofactor. Molybdoenzyme molybdenum cofactor + GTP <=> Guanylyl molybdenum cofactor + Diphosphate (R11581, EC 2.7.7.77). Catalysed by molybdenum cofactor guanylyltransferase: FLP15_03775.
THF-polyglutamate <=> THF-polyglutamate. ATP + THF-polyglutamate(n) + L-Glutamate <=> ADP + Orthophosphate + THF-polyglutamate(n+1) (R04241, EC 6.3.2.17). Catalysed by dihydrofolate synthase / folylpolyglutamate synthase: FLP15_08985.

Modules complete in this genome
Tetrahydrofolate biosynthesis, GTP => THF (M00126)
